# DNA damage response > nucleotide excision repair (NER) > multi-functional TFIIh complex > core module > subunit TFB1

Organism: Lotus japonicus
Source: MapMan bin assignment (PLAZA 5.0)

Genes assigned to this bin (2):
- Lj3g0026478
- Lj5g0018758

Identifier: 14.6.3.2.4
Parent bin: DNA damage response > nucleotide excision repair (NER) > multi-functional TFIIh complex > core module
